One subsystem of Flavobacterium_frigidarium_A8_bc54__testmultiplegenomes.RAST.fbamodel (TheMEMOLab/SalmonMicrobialGenomeAtlas_SMGA), a genome-scale metabolic model of Flavobacterium frigidarium: 3 reactions and 7 genes.
The model file names no subsystems; reactions are grouped by the subsystem or pathway that their identifiers have in BiGG, VMH, KEGG or MetaCyc, so a group may be only a fragment of its pathway.

1. 1,4-dihydroxy-2-naphthoate octaprenyltransferase, EC 2.5.1.74
   1-4-Dihydroxy-2-naphthoate + Farnesylfarnesylgeraniol → CO2 + PPi + 2-Demethylmenaquinol 8  (cytosol_0)
   Genes: Flavobacterium_frigidarium_A8_bc54__testmultiplegenomes.RAST.CDS.3405

2. S-adenosylmethione:2-demthylmenaquinole methyltransferase (menaquinone 8), EC 2.1.1.163
   S-Adenosyl-L-methionine + 2-Demethylmenaquinol 8 ⇌ S-Adenosyl-homocysteine + H+ + Menaquinol 8  (cytosol_0)
   Genes: Flavobacterium_frigidarium_A8_bc54__testmultiplegenomes.RAST.CDS.1518

3. GTP 7,8-8,9-dihydrolase, EC 3.5.4.16
   H2O + GTP → Formate + H+ + 7,8-Dihydroneopterin 3'-triphosphate  (cytosol_0)
   Genes: Flavobacterium_frigidarium_A8_bc54__testmultiplegenomes.RAST.CDS.2023 or Flavobacterium_frigidarium_A8_bc54__testmultiplegenomes.RAST.CDS.2097 or Flavobacterium_frigidarium_A8_bc54__testmultiplegenomes.RAST.CDS.3647 or Flavobacterium_frigidarium_A8_bc54__testmultiplegenomes.RAST.CDS.2022 or Flavobacterium_frigidarium_A8_bc54__testmultiplegenomes.RAST.CDS.3648

Genes: Flavobacterium_frigidarium_A8_bc54__testmultiplegenomes.RAST.CDS.3405, Flavobacterium_frigidarium_A8_bc54__testmultiplegenomes.RAST.CDS.2023, Flavobacterium_frigidarium_A8_bc54__testmultiplegenomes.RAST.CDS.2097, Flavobacterium_frigidarium_A8_bc54__testmultiplegenomes.RAST.CDS.3647, Flavobacterium_frigidarium_A8_bc54__testmultiplegenomes.RAST.CDS.2022, Flavobacterium_frigidarium_A8_bc54__testmultiplegenomes.RAST.CDS.3648, Flavobacterium_frigidarium_A8_bc54__testmultiplegenomes.RAST.CDS.1518

Subsystem: superpathway of chorismate metabolism